Hopanoid biosynthesis in Streptomyces actuosus

Class: Secondary metabolite biosynthesis. Proteins placed by automatic annotation (unreviewed entries).

Other members. Genes: shc (DMT42_32475, A0A2U9PAD7)
